N-acetylmuramate degradation in Nonomuraea longispora

Class: Amino-sugar metabolism. Proteins placed by automatic annotation (unreviewed entries).

Member: N-acetylmuramic acid 6-phosphate etherase (EC 4.2.1.126). Genes: murQ (E1267_41690, A0A4R4MIL6), murQ (E1267_04740, A0A4R4NMA4)
  N-acetyl-D-muramate 6-phosphate + H2O = N-acetyl-D-glucosamine 6-phosphate + (R)-lactate [RHEA:26410]
